A KEGG organism pathway
Organism: Lagenorhynchus albirostris (white-beaked dolphin) (Eukaryotes > Animals > Mammals > Artiodactyla)
Projected from a reference pathway through KEGG orthologs, so not all of it need apply to this organism.

Reaction sequence 1
(1) sn-Glycerol 3-phosphate => 1-Acyl-sn-glycerol 3-phosphate. sn-Glycerol 3-phosphate + Acyl-CoA <=> 1-Acyl-sn-glycerol 3-phosphate + CoA (R00851, EC 2.3.1.15). Catalysed by glycerol-3-phosphate O-acyltransferase 1/2: GPAM (132507043), GPAT2 (132531439).
(2) 1-Acyl-sn-glycerol 3-phosphate => Phosphatidate. Phosphatidate + CoA <=> 1-Acyl-sn-glycerol 3-phosphate + Acyl-CoA (R02241, EC 2.3.1.51). Catalysed by lysophosphatidate acyltransferase: AGPAT2 (132523208), AGPAT1 (132527451); lysocardiolipin and lysophospholipid acyltransferase: LCLAT1 (132531361); lysophospholipid acyltransferase 1/2: MBOAT1 (132528224), MBOAT2 (132531499); lysophosphatidic acid acyltransferase / lysophosphatidylinositol acyltransferase: AGPAT3 (132521371); lysophosphatidiate acyltransferase: AGPAT5 (132512627).
(3) Phosphatidate => 1,2-Diacyl-sn-glycerol. Phosphatidate + H2O <=> 1,2-Diacyl-sn-glycerol + Orthophosphate (R02239, EC 3.1.3.4). Catalysed by phospholipid phosphatase: PLPP3 (132514744), PLPP1 (132516821), PLPP2 (132517867); phosphatidate phosphatase LPIN: LPIN3 (132505955), LPIN1 (132531839), LPIN2 (132532205); diacylglycerol diphosphate phosphatase / phosphatidate phosphatase: PLPP4 (132506876), PLPP5 (132512601).
(4) 1,2-Diacyl-sn-glycerol => Triacylglycerol. Triacylglycerol + CoA <=> 1,2-Diacyl-sn-glycerol + Acyl-CoA (R02251, EC 2.3.1.20). Catalysed by diacylglycerol O-acyltransferase 1: DGAT1 (132507836); 2-acylglycerol O-acyltransferase 3: MOGAT3 (132506297).

Reaction sequence 2
(1) Triacylglycerol => 1,2-Diacyl-sn-glycerol. Triacylglycerol + H2O <=> 1,2-Diacyl-sn-glycerol + Fatty acid (R02250, EC 3.1.1.3). Catalysed by bile salt-stimulated lipase: CEL (132523246); patatin-like phospholipase domain-containing protein 3: PNPLA3 (132528908); pancreatic triacylglycerol lipase: PNLIP (132507037); pancreatic lipase-related protein 1: PNLIPRP1 (132507042); pancreatic lipase-related protein 2: 132507045; pancreatic lipase-related protein 3: PNLIPRP3 (132507398); gastric triacylglycerol lipase: 132506987; patatin-like phospholipase domain-containing protein 2: PNPLA2 (132525501); hepatic triacylglycerol lipase: LIPC (132531542); endothelial lipase: LIPG (132532357).
(2) 1,2-Diacyl-sn-glycerol => 1-Acylglycerol. 1,2-Diacyl-sn-glycerol + H2O <=> 1-Acylglycerol + Fatty acid (R02687, EC 3.1.1.3). Catalysed by bile salt-stimulated lipase: CEL; patatin-like phospholipase domain-containing protein 3: PNPLA3; pancreatic triacylglycerol lipase: PNLIP; pancreatic lipase-related protein 1: PNLIPRP1; pancreatic lipase-related protein 2: 132507045; pancreatic lipase-related protein 3: PNLIPRP3; gastric triacylglycerol lipase: 132506987; patatin-like phospholipase domain-containing protein 2: PNPLA2; hepatic triacylglycerol lipase: LIPC; endothelial lipase: LIPG.
(3) 1-Acylglycerol => Glycerol. 1-Acylglycerol + H2O <=> Glycerol + Fatty acid (R01351, EC 3.1.1.23). Catalysed by acylglycerol lipase: MGLL (132526722); abhydrolase domain-containing protein 16A: ABHD16A (132527482).

Further reactions
- Glycerol => sn-Glycerol 3-phosphate. ATP + Glycerol <=> ADP + sn-Glycerol 3-phosphate (R00847, EC 2.7.1.30). Catalysed by glycerol kinase: GK (132512866), GK2 (132519273), 132521626.
- 1-Acylglycerol => 1-Acyl-sn-glycerol 3-phosphate. ATP + 1-Acylglycerol <=> ADP + 1-Acyl-sn-glycerol 3-phosphate (R02757, EC 2.7.1.94). Catalysed by acylglycerol kinase: AGK (132524509).
- 1-Acylglycerol => 1,2-Diacyl-sn-glycerol. Acyl-CoA + 1-Acylglycerol <=> CoA + 1,2-Diacyl-sn-glycerol (R03755, EC 2.3.1.22). Catalysed by 2-acylglycerol O-acyltransferase 3: MOGAT3; 2-acylglycerol O-acyltransferase 2: 132506296, MOGAT2 (132526165); 2-acylglycerol O-acyltransferase 1: MOGAT1 (132522052); DGAT1/2-independent enzyme synthesizing storage lipids: TMEM68 (132507752).
- 1,2-Diacyl-sn-glycerol => Phosphatidate. ATP + 1,2-Diacyl-sn-glycerol <=> ADP + Phosphatidate (R02240, EC 2.7.1.107). Catalysed by diacylglycerol kinase (ATP): DGKH (132508545), DGKE (132511505), DGKK (132513853), DGKQ (132520101), DGKG (132521064), DGKD (132522002), DGKI (132524110), DGKB (132524270), DGKZ (132525826), DGKA (132529443).
- Digalactosyl-diacylglycerol => 1,2-Diacyl-3-beta-D-galactosyl-sn-glycerol. Digalactosyl-diacylglycerol + H2O <=> 1,2-Diacyl-3-beta-D-galactosyl-sn-glycerol + D-Galactose (R04470, EC 3.2.1.22). Catalysed by alpha-galactosidase: GLA (132513585).
- Triacylglycerol => Fatty acid + 1,2-Diacyl-sn-glycerol. Glycerol + Fatty acid <=> Triacylglycerol (R01350, EC 3.1.1.34). Catalysed by lipoprotein lipase: LPL (132523830).
- 1-Acylglycerol => 1,2-Diacyl-sn-glycerol. 2,3-Dehydroacyl-CoA + 1-Acylglycerol <=> CoA + 1,2-Diacyl-sn-glycerol (R03756, EC 2.3.1.22). Catalysed by 2-acylglycerol O-acyltransferase 3: MOGAT3; 2-acylglycerol O-acyltransferase 2: 132506296, MOGAT2; 2-acylglycerol O-acyltransferase 1: MOGAT1; DGAT1/2-independent enzyme synthesizing storage lipids: TMEM68.
- Glycerone => Glycerone phosphate. ATP + Glycerone <=> ADP + Glycerone phosphate (R01011, EC 2.7.1.29). Catalysed by triose/dihydroxyacetone kinase / FAD-AMP lyase (cyclizing): TKFC (132525754).
- Glycerol <=> D-Glyceraldehyde. Glycerol + NAD+ <=> D-Glyceraldehyde + NADH + H+ (R01036, EC 1.1.1.21). Catalysed by aldehyde reductase: AKR1B1 (132524550).
- D-Glyceraldehyde <=> D-Glycerate. D-Glyceraldehyde + NAD+ + H2O <=> D-Glycerate + NADH + H+ (R01752, EC 1.2.1.3). Catalysed by aldehyde dehydrogenase (NAD+): ALDH2 (132503843), ALDH3A2 (132510715), ALDH1B1 (132522839); aldehyde dehydrogenase family 9 member A1: ALDH9A1 (132511207); aldehyde dehydrogenase family 7 member A1: ALDH7A1 (132517028).
- D-Glycerate => 2-Phospho-D-glycerate. D-Glycerate + ATP <=> 2-Phospho-D-glycerate + ADP (R08572, EC 2.7.1.165). Catalysed by glycerate 2-kinase: GLYCTK (132527999).
- Glycerol <=> D-Glyceraldehyde. Glycerol + NADP+ <=> D-Glyceraldehyde + NADPH + H+ (R01041, EC 1.1.1.2, 1.1.1.21). Catalysed by alcohol dehydrogenase (NADP+): AKR1A1 (132514827); aldehyde reductase: AKR1B1.

The pathway described above: Glycerolipid metabolism - Lagenorhynchus albirostris (white-beaked dolphin)
KEGG pathway lalb00561
Class: Metabolism > Lipid metabolism

Modules complete in this genome
- Acylglycerol degradation (M00098)
- Triacylglycerol biosynthesis (M00089)
